IMP biosynthesis via salvage pathway in Phocaeicola coprocola

Class: Purine metabolism. Proteins placed by automatic annotation (unreviewed entries).

Sub-pathway: IMP from hypoxanthine
Step 1 of 1: hypoxanthine phosphoribosyltransferase (EC 2.4.2.8). Genes: hpt (DWY20_05085, A0A412GTK7)
  GMP + diphosphate = guanine + 5-phospho-alpha-D-ribose 1-diphosphate [RHEA:25424]
  IMP + diphosphate = hypoxanthine + 5-phospho-alpha-D-ribose 1-diphosphate [RHEA:17973]
